Organism: Aquilegia oxysepala
Source: MapMan bin assignment (PLAZA 5.0)

Genes assigned to this bin (1):
- Aqoxy1G02010

MapMan bin: Secondary metabolism > terpenoids > methylerythritol phosphate (MEP) pathway > 4-diphosphocytidyl-2-C-methyl-D-erythritol synthase
Identifier: 9.1.2.4
Parent bin: Secondary metabolism > terpenoids > methylerythritol phosphate (MEP) pathway
